A KEGG organism pathway
Organism: Natrinema thermotolerans (Prokaryotes > Archaea > Methanobacteriota > Natrinema)
Genes are placed on KEGG's reference pathway by orthology. The organism may not use every step.

Reaction sequence 1:
1. D-Glucose 1-phosphate => dTDP-glucose. dTTP + D-Glucose 1-phosphate <=> Diphosphate + dTDP-glucose (R02328, EC 2.7.7.24). Catalysed by glucose-1-phosphate thymidylyltransferase: DVR14_06470, DVR14_14275, DVR14_18195, DVR14_22325; UDP-N-acetylglucosamine diphosphorylase / glucose-1-phosphate thymidylyltransferase / UDP-N-acetylgalactosamine diphosphorylase / glucosamine-1-phosphate N-acetyltransferase / galactosamine-1-phosphate N-acetyltransferase: DVR14_04525.
2. dTDP-glucose => dTDP-4-oxo-6-deoxy-D-glucose. dTDP-glucose <=> dTDP-4-oxo-6-deoxy-D-glucose + H2O (R06513, EC 4.2.1.46). Catalysed by dTDP-glucose 4,6-dehydratase: rfbB (DVR14_18210), rfbB (DVR14_22340).
3. dTDP-4-oxo-6-deoxy-D-glucose <=> dTDP-4-dehydro-beta-L-rhamnose (R06514, EC 5.1.3.13). Catalysed by dTDP-4-dehydrorhamnose 3,5-epimerase: DVR14_18190, DVR14_22320.
4. dTDP-4-dehydro-beta-L-rhamnose => dTDP-L-rhamnose. dTDP-L-rhamnose + NADP+ <=> dTDP-4-dehydro-beta-L-rhamnose + NADPH + H+ (R02777, EC 1.1.1.133). Catalysed by dTDP-4-dehydrorhamnose reductase: rfbD (DVR14_18205), rfbD (DVR14_22335).

Reaction sequence 2 (genes listed for only part of it):
1. UDP-N-acetyl-alpha-D-glucosamine => UDP-N-acetyl-2-amino-2-deoxy-D-glucuronate. UDP-N-acetyl-alpha-D-glucosamine + 2 NAD+ + H2O <=> UDP-N-acetyl-2-amino-2-deoxy-D-glucuronate + 2 NADH + 2 H+ (R00421, EC 1.1.1.136). Catalysed by UDP-N-acetyl-D-glucosamine/UDP-N-acetyl-D-galactosamine dehydrogenase: DVR14_05255.
2. UDP-N-acetyl-2-amino-2-deoxy-D-glucuronate <=> UDP-N-acetyl-D-galactosaminuronic acid. Reaction R08706. No gene is listed for this step.
3. From the substrate of step 1: UDP-N-acetyl-alpha-D-glucosamine => UDP-N-acetyl-D-galactosamine. Reaction R00418. No gene is listed for this step.
4. UDP-N-acetyl-D-galactosamine => UDP-N-acetyl-D-galactosaminuronic acid. UDP-N-acetyl-D-galactosamine + 2 NAD+ + H2O <=> UDP-N-acetyl-D-galactosaminuronic acid + 2 NADH + 2 H+ (R06894, EC 1.1.1.-). Catalysed by UDP-N-acetyl-D-glucosamine/UDP-N-acetyl-D-galactosamine dehydrogenase: DVR14_05255.

Further reactions:
* UDP-glucose => UDP-glucuronate. UDP-glucose + H2O + 2 NAD+ <=> UDP-glucuronate + 2 NADH + 2 H+ (R00286, EC 1.1.1.22). Catalysed by UDPglucose 6-dehydrogenase: DVR14_14270.
* UDP-N-acetyl-alpha-D-glucosamine <=> UDP-N-acetyl-D-mannosamine (R00420, EC 5.1.3.14). Catalysed by UDP-N-acetylglucosamine 2-epimerase (non-hydrolysing): DVR14_15700.
* D-Mannose 1-phosphate <=> GDP-mannose. GTP + D-Mannose 1-phosphate <=> Diphosphate + GDP-mannose (R00885, EC 2.7.7.13). Catalysed by mannose-1-phosphate guanylyltransferase: DVR14_07065.
* N-Acetyl-alpha-D-glucosamine 1-phosphate => UDP-N-acetyl-alpha-D-glucosamine. UTP + N-Acetyl-alpha-D-glucosamine 1-phosphate <=> Diphosphate + UDP-N-acetyl-alpha-D-glucosamine (R00416, EC 2.7.7.23). Catalysed by UDP-N-acetylglucosamine diphosphorylase / glucose-1-phosphate thymidylyltransferase / UDP-N-acetylgalactosamine diphosphorylase / glucosamine-1-phosphate N-acetyltransferase / galactosamine-1-phosphate N-acetyltransferase: DVR14_04525.

The pathway described above: O-Antigen nucleotide sugar biosynthesis - Natrinema thermotolerans
KEGG pathway hjt00541
Class: Metabolism > Glycan biosynthesis and metabolism

Modules complete in this genome:
* dTDP-L-Rha biosynthesis, Glc-1P => dTDP-L-Rha (M00793)
